Propanoate metabolism - Dietzia sp. JS16-p6b
KEGG pathway diz00640
Organism: Dietzia sp. JS16-p6b (Prokaryotes > Bacteria > Actinomycetota > Dietzia)
Projected from a reference pathway through KEGG orthologs, so not all of it need apply to this organism.
Class: Metabolism > Carbohydrate metabolism

## Propanoyl-CoA metabolism, propanoyl-CoA => succinyl-CoA (module M00741, complete in this genome)
1. Propanoyl-CoA => (S)-Methylmalonyl-CoA. ATP + Propanoyl-CoA + HCO3- <=> ADP + Orthophosphate + (S)-Methylmalonyl-CoA (R01859, EC 6.4.1.3). Catalysed by acetyl-CoA/propionyl-CoA/long-chain acyl-CoA carboxylase, biotin carboxylase, biotin carboxyl carrier protein: CT688_04470; acetyl-CoA/propionyl-CoA carboxylase carboxyl transferase subunit: CT688_06000; propionyl-CoA/long-chain acyl-CoA carboxylase carboxyl transferase subunit: CT688_04485; acyl-CoA carboxylase epsilon subunit: CT688_04480.
2. (S)-Methylmalonyl-CoA <=> (R)-Methylmalonyl-CoA. (R)-Methylmalonyl-CoA <=> (S)-Methylmalonyl-CoA (R02765, EC 5.1.99.1). Catalysed by methylmalonyl-CoA/ethylmalonyl-CoA epimerase: mce (CT688_09580).
3. (R)-Methylmalonyl-CoA <=> Succinyl-CoA (R00833, EC 5.4.99.2). Catalysed by methylmalonyl-CoA mutase: CT688_08035, CT688_08040.

## Further reactions
Propanoyl-CoA <=> Propenoyl-CoA. Propanoyl-CoA + Oxygen <=> Propenoyl-CoA + Hydrogen peroxide (R12356, EC 1.3.3.6). Catalysed by acyl-CoA oxidase: CT688_02415.
Propenoyl-CoA <=> 3-Hydroxypropionyl-CoA. 3-Hydroxypropionyl-CoA <=> Propenoyl-CoA + H2O (R03045, EC 4.2.1.17). Catalysed by enoyl-CoA hydratase: CT688_03790; 3-hydroxyacyl-CoA dehydrogenase / enoyl-CoA hydratase / 3-hydroxybutyryl-CoA epimerase: CT688_03845, CT688_16800.
3-Oxopropanoate => Acetyl-CoA. 3-Oxopropanoate + CoA + NAD+ <=> Acetyl-CoA + CO2 + NADH + H+ (R00705, EC 1.2.1.18, 1.2.1.27). Catalysed by malonate-semialdehyde dehydrogenase (acetylating) / methylmalonate-semialdehyde dehydrogenase: mmsA (CT688_12020).
3-Oxopropanoate => Acetyl-CoA. 3-Oxopropanoate + CoA + NADP+ <=> Acetyl-CoA + CO2 + NADPH + H+ (R00706, EC 1.2.1.18). Catalysed by malonate-semialdehyde dehydrogenase (acetylating) / methylmalonate-semialdehyde dehydrogenase: mmsA.
Propanoyl-CoA <=> Propionyladenylate. Propionyladenylate + CoA <=> AMP + Propanoyl-CoA (R00926, EC 6.2.1.1, 6.2.1.17). Catalysed by acetyl-CoA synthetase: CT688_03540, CT688_12025, CT688_13435, acs (CT688_02500); propionyl-CoA synthetase: prpE (CT688_04025).
Propionyladenylate <=> Propanoate. ATP + Propanoate <=> Diphosphate + Propionyladenylate (R01354, EC 6.2.1.1, 6.2.1.17). Catalysed by acetyl-CoA synthetase: CT688_03540, CT688_12025, CT688_13435, acs; propionyl-CoA synthetase: prpE.
Propanoyl phosphate <=> Propanoyl-CoA. Propanoyl-CoA + Orthophosphate <=> Propanoyl phosphate + CoA (R00921, EC 2.3.1.8). Catalysed by phosphate acetyltransferase: CT688_14115.
Enzyme N6-(dihydrolipoyl)lysine => Enzyme N6-(lipoyl)lysine. Enzyme N6-(dihydrolipoyl)lysine + NAD+ <=> Enzyme N6-(lipoyl)lysine + NADH + H+ (R07618, EC 1.8.1.4). Catalysed by dihydrolipoyl dehydrogenase: lpdA (CT688_13905).
beta-Alanine <=> 3-Oxopropanoate. beta-Alanine + 2-Oxoglutarate <=> 3-Oxopropanoate + L-Glutamate (R00908, EC 2.6.1.19). Catalysed by 4-aminobutyrate aminotransferase: CT688_03035.
Acetyl-CoA => Malonyl-CoA. ATP + Acetyl-CoA + HCO3- <=> ADP + Orthophosphate + Malonyl-CoA (R00742, EC 6.4.1.2). Catalysed by acetyl-CoA carboxylase biotin carboxyl carrier protein: CT688_04670; acetyl-CoA/propionyl-CoA/long-chain acyl-CoA carboxylase, biotin carboxylase, biotin carboxyl carrier protein: CT688_04470; acetyl-CoA/propionyl-CoA carboxylase carboxyl transferase subunit: CT688_06000.
Malonyl-CoA => Acetyl-CoA. Malonyl-CoA <=> Acetyl-CoA + CO2 (R00233, EC 4.1.1.9). Catalysed by malonyl-CoA decarboxylase: CT688_09100.
(S)-Methylmalonate semialdehyde => Propanoyl-CoA. (S)-Methylmalonate semialdehyde + CoA + NAD+ <=> Propanoyl-CoA + CO2 + NADH + H+ (R00935, EC 1.2.1.27). Catalysed by malonate-semialdehyde dehydrogenase (acetylating) / methylmalonate-semialdehyde dehydrogenase: mmsA.
Succinate <=> Succinyl-CoA. ATP + Succinate + CoA <=> ADP + Orthophosphate + Succinyl-CoA (R00405, EC 6.2.1.5). Catalysed by succinyl-CoA synthetase alpha subunit: CT688_11455; succinyl-CoA synthetase beta subunit: CT688_11460.
2-Hydroxybutanoic acid <=> 2-Oxobutanoate. 2-Hydroxybutanoic acid + NAD+ <=> 2-Oxobutanoate + NADH + H+ (R01000, EC 1.1.1.27). Catalysed by L-lactate dehydrogenase: CT688_04200.

## Compounds on the reference map, across all species
Acetyl-CoA; Succinate; Thiamin diphosphate; Malonyl-CoA; Succinyl-CoA; beta-Alanine; Propanoyl-CoA; 2-Oxobutanoate; Glycerone phosphate; Propanoate; (S)-Lactate; 3-Oxopropanoate; (S)-Lactaldehyde; Propanal; Acrylic acid; Methylglyoxal; Propane-1,2-diol; (S)-Methylmalonyl-CoA; Propynoate; Lactoyl-CoA; Propenoyl-CoA; 3-Hydroxypropanoate; (R)-Methylmalonyl-CoA; Methylmalonate; 2-Methylcitrate; beta-Alanyl-CoA; Propanoyl phosphate; (Z)-But-2-ene-1,2,3-tricarboxylate; (2S,3R)-3-Hydroxybutane-1,2,3-tricarboxylate; Hydroxyacetone; 3-Hydroxypropionyl-CoA; Propane-1-ol; Propionyladenylate; 2-Hydroxybutanoic acid; 3-Oxopropionyl-CoA; (S)-Methylmalonate semialdehyde; Enzyme N6-(lipoyl)lysine; Enzyme N6-(dihydrolipoyl)lysine; 2-(alpha-Hydroxypropyl)thiamine diphosphate; Enzyme N6-(S-propyldihydrolipoyl)lysine; 2-Methyl-trans-aconitate

## Modules complete in this genome
Propanoyl-CoA metabolism, propanoyl-CoA => succinyl-CoA (M00741)

## Related pathways
Glycolysis / Gluconeogenesis; Citrate cycle (TCA cycle); Glycine, serine and threonine metabolism; Cysteine and methionine metabolism; Valine, leucine and isoleucine degradation; beta-Alanine metabolism; Pyruvate metabolism; C5-Branched dibasic acid metabolism; Pantothenate and CoA biosynthesis
